Taurine biosynthesis in Etheostoma spectabile

Class: Organosulfur biosynthesis. Proteins placed by automatic annotation (unreviewed entries).

Sub-pathway: hypotaurine from L-cysteine
Step 1 of 2: cysteine dioxygenase (EC 1.13.11.20). Genes: FQN60_018171 (A0A5J5DH69)
  L-cysteine + O2 = 3-sulfino-L-alanine + H(+) [RHEA:20441]
